L-methionine biosynthesis via salvage pathway in Rhodococcus wratislaviensis

Class: Amino-acid biosynthesis. Proteins placed by automatic annotation (unreviewed entries).

Sub-pathway: S-methyl-5-thio-alpha-D-ribose 1-phosphate from S-methyl-5'-thioadenosine (phosphorylase route)
Step 1 of 1: S-methyl-5'-thioadenosine phosphorylase (EC 2.4.2.28). Genes: mtnP (Rhow_008645, A0A402C1L7)
  S-methyl-5'-thioadenosine + phosphate = 5-(methylsulfanyl)-alpha-D-ribose 1-phosphate + adenine [RHEA:11852]
